A KEGG organism pathway
Organism: Actinocatenispora thailandica (Prokaryotes > Bacteria > Actinomycetota > Actinocatenispora)
Derived from the reference map by orthology, which does not show that the pathway is active here.

Reaction sequence 1 (genes listed for only part of it):
Step 1: Pyruvate => (R)-2-Methylmalate. Reaction R07399. No gene is listed for this step.
Step 2: (R)-2-Methylmalate <=> 2-Methylmaleate. (R)-2-Methylmalate <=> 2-Methylmaleate + H2O (R03896, EC 4.2.1.35). Catalysed by 3-isopropylmalate/(R)-2-methylmalate dehydratase large subunit: leuC (Athai_22260); 3-isopropylmalate/(R)-2-methylmalate dehydratase small subunit: leuD (Athai_22270).
Step 3: 2-Methylmaleate <=> D-erythro-3-Methylmalate. 2-Methylmaleate + H2O <=> D-erythro-3-Methylmalate (R03898, EC 4.2.1.35). Catalysed by 3-isopropylmalate/(R)-2-methylmalate dehydratase large subunit: leuC; 3-isopropylmalate/(R)-2-methylmalate dehydratase small subunit: leuD.
Step 4: D-erythro-3-Methylmalate <=> 2-Oxobutanoate. 2-Oxobutanoate + CO2 + NADH + H+ <=> D-erythro-3-Methylmalate + NAD+ (R00994, EC 1.1.1.85). Catalysed by 3-isopropylmalate dehydrogenase: leuB (Athai_22060).

Further reactions:
  Pyruvate => (S)-2-Acetolactate. (S)-2-Acetolactate + CO2 <=> 2 Pyruvate (R00226, EC 2.2.1.6). Catalysed by acetolactate synthase I/II/III large subunit: Athai_06410, ilvB (Athai_22020); acetolactate synthase I/III small subunit: ilvH (Athai_22030).
  Itaconate <=> Itaconyl-CoA. ATP + Itaconate + CoA <=> ADP + Orthophosphate + Itaconyl-CoA (R02404, EC 6.2.1.5). Catalysed by succinyl-CoA synthetase alpha subunit: sucD (Athai_52400); succinyl-CoA synthetase beta subunit: sucC1 (Athai_52410).

The pathway described above: C5-Branched dibasic acid metabolism - Actinocatenispora thailandica
KEGG pathway atl00660
Class: Metabolism > Carbohydrate metabolism
